D-gluconate degradation in Citrus x clementina

Class: Carbohydrate acid metabolism. Proteins placed by automatic annotation (unreviewed entries).

Member: gluconokinase (EC 2.7.1.12). Genes: CICLE_v10032834mg (V4VE90)
  D-gluconate + ATP = 6-phospho-D-gluconate + ADP + H(+) [RHEA:19433]
